Organism: Amycolatopsis marina. Proteins placed by automatic annotation (unreviewed entries).

Sub-pathway: UDP-N-acetyl-alpha-D-glucosamine from N-acetyl-alpha-D-glucosamine 1-phosphate
Step 1 of 1: UDP-N-acetylglucosamine diphosphorylase (EC 2.7.7.23); glucosamine-1-phosphate N-acetyltransferase (EC 2.3.1.157). Genes: glmU (SAMN05216266_11323, A0A1I1BG98)
  N-acetyl-alpha-D-glucosamine 1-phosphate + UTP + H(+) = UDP-N-acetyl-alpha-D-glucosamine + diphosphate [RHEA:13509]
  alpha-D-glucosamine 1-phosphate + acetyl-CoA = N-acetyl-alpha-D-glucosamine 1-phosphate + CoA + H(+) [RHEA:13725]

Pathway: UDP-N-acetyl-alpha-D-glucosamine biosynthesis (nucleotide-sugar biosynthesis) in Amycolatopsis marina.
